Nicotinate and nicotinamide metabolism - Candidatus Jettenia sp.
KEGG pathway jet00760
Organism: Candidatus Jettenia sp. (Prokaryotes > Bacteria > Planctomycetota > Jettenia)
The steps and any description are KEGG's general ones. This genome's genes are matched to them by orthology.
Class: Metabolism > Metabolism of cofactors and vitamins

## NAD biosynthesis, aspartate => quinolinate => NAD (module M00115, partly present)
(1) L-Aspartate => Iminoaspartate. Reaction R00481 or R07410 or R07407. No gene is listed for this step.
(2) Iminoaspartate => Quinolinate. Quinolinate + 2 H2O + Orthophosphate <=> Iminoaspartate + Glycerone phosphate (R04292, EC 2.5.1.72). Catalysed by quinolinate synthase: nadA (L3J17_00475).
(3) Quinolinate => Nicotinate D-ribonucleotide. Nicotinate D-ribonucleotide + Diphosphate + CO2 <=> Quinolinate + 5-Phospho-alpha-D-ribose 1-diphosphate (R03348, EC 2.4.2.19). Catalysed by nicotinate-nucleotide pyrophosphorylase (carboxylating): nadC (L3J17_12160).
(4) Nicotinate D-ribonucleotide <=> Deamino-NAD+. ATP + Nicotinate D-ribonucleotide <=> Diphosphate + Deamino-NAD+ (R03005, EC 2.7.7.18). Catalysed by nicotinate-nucleotide adenylyltransferase: nadD (L3J17_03090).
(5) Deamino-NAD+ => NAD+. ATP + Deamino-NAD+ + L-Glutamine + H2O <=> AMP + Diphosphate + NAD+ + L-Glutamate (R00257, EC 6.3.5.1). Catalysed by NAD+ synthase (glutamine-hydrolysing): L3J17_14410.

## Further reactions
* Nicotinate D-ribonucleotide <=> Nicotinate. Nicotinate D-ribonucleotide + Diphosphate + ADP + Orthophosphate <=> Nicotinate + 5-Phospho-alpha-D-ribose 1-diphosphate + ATP + H2O + H+ (R01724, EC 6.3.4.21). Catalysed by nicotinate phosphoribosyltransferase: L3J17_14405.
* Nicotinate D-ribonucleotide => Nicotinate D-ribonucleoside. Nicotinate D-ribonucleotide + H2O <=> Nicotinate D-ribonucleoside + Orthophosphate (R03346, EC 3.1.3.5). Catalysed by 5'/3'-nucleotidase: surE (L3J17_06540).
* Deamino-NAD+ => Nicotinate D-ribonucleotide. Deamino-NAD+ + H2O <=> AMP + Nicotinate D-ribonucleotide (R03004, EC 3.6.1.9). Catalysed by nucleoside triphosphate diphosphatase: mazG (L3J17_07185).
* NAD+ => Nicotinamide D-ribonucleotide. NAD+ + H2O <=> AMP + Nicotinamide D-ribonucleotide (R00103, EC 3.6.1.9). Catalysed by nucleoside triphosphate diphosphatase: mazG.
* Nicotinamide D-ribonucleotide <=> NAD+. ATP + Nicotinamide D-ribonucleotide <=> Diphosphate + NAD+ (R00137, EC 2.7.7.18). Catalysed by nicotinate-nucleotide adenylyltransferase: nadD.
* NAD+ => NADP+. ATP + NAD+ <=> ADP + NADP+ (R00104, EC 2.7.1.23). Catalysed by NAD+ kinase: L3J17_04230.
* Nicotinamide D-ribonucleotide => Nicotinamide-beta-riboside. Nicotinamide D-ribonucleotide + H2O <=> Nicotinamide-beta-riboside + Orthophosphate (R02323, EC 3.1.3.5). Catalysed by 5'/3'-nucleotidase: surE.

## Compounds on the reference map, across all species
NAD+; NADP+; Pyruvate; Succinate; L-Aspartate; Glycerone phosphate; Fumarate; Nicotinamide; Propanoate; Succinate semialdehyde; Nicotinate; 4-Aminobutanoate; Nicotinamide D-ribonucleotide; Nicotine; Deamino-NAD+; 2,3-Dimethylmaleate; 6-Hydroxynicotinate; (S)-6-Hydroxynicotine; 2,5-Dihydroxypyridine; Nicotinate D-ribonucleotide; 6-Hydroxypseudooxynicotine; Maleic acid; Maleamate; Methylitaconate; 1-Methylnicotinamide; 2-Methyleneglutarate; (R)-6-Hydroxynicotine; 2,6-Dihydroxypyridine; Nicotinamide-beta-riboside; 2,3,6-Trihydroxypyridine; (2R,3S)-2,3-Dimethylmalate; Quinolinate; 6-Oxo-1,4,5,6-tetrahydronicotinate; Nicotinurate; Iminoaspartate; Nicotinate D-ribonucleoside; N1-Methyl-2-pyridone-5-carboxamide; N1-Methyl-4-pyridone-5-carboxamide; 1-Methylpyrrolinium; 2,6-Dihydroxynicotinate; 2,6-Dihydroxypseudooxynicotine; 4-Methylaminobutyrate; 2,6-Dihydroxy-N-methylmyosmine; Blue pigment; 2-Formylglutarate; (R)-Nicotine; (S)-2-(Hydroxymethyl)glutarate; N-Formylmaleamic acid; 4-Oxo-1-(3-pyridyl)-1-butanone; 3-Succinoylpyridine; 6-Hydroxy-3-succinoylpyridine; Pseudooxynicotine; 3,3'-Bipyridine-2,2',5,5',6,6'-hexol; 5-(N-Methyl-4,5-dihydro-1H-pyrrol-2-yl)pyridin-2-ol; N-Methylmyosmine

## Related pathways
* Citrate cycle (TCA cycle); Alanine, aspartate and glutamate metabolism; Tryptophan metabolism; Pyruvate metabolism; C5-Branched dibasic acid metabolism
